Organism: Chenopodium quinoa
Source: MapMan bin assignment (MapMan store resource 546)

Genes assigned to this bin (3):
- aur62002418-ra
- aur62021708-ra
- aur62023771-ra

MapMan bin: Amino acid metabolism > pyruvate group amino acid biosynthesis > pyruvate-derived amino acids > leucine > 2-isopropylmalate synthase activity > 2-isopropylmalate synthase (IPMS)
Identifier: 4.3.2.5.1.1
Parent bin: Amino acid metabolism > pyruvate group amino acid biosynthesis > pyruvate-derived amino acids > leucine > 2-isopropylmalate synthase activity
